Clusters of the STRING functional association network
Organism: Prunus persica

Mediator complex: PRUPE_8G140700, PRUPE_8G184800, PRUPE_6G003600, PRUPE_5G018600, PRUPE_4G043900, PRUPE_4G087000, PRUPE_4G087200, MED9, PRUPE_2G170500, PRUPE_1G306600, PRUPE_8G100500, MED11, MED11-2, MED20, MED17, PRUPE_7G094800, PRUPE_5G020100, PRUPE_1G049400, MED4, PRUPE_1G150000, PRUPE_1G358600
Mediator complex: PRUPE_8G140700, PRUPE_8G184800, PRUPE_6G003600, PRUPE_5G018600, PRUPE_4G043900, PRUPE_4G087000, PRUPE_4G087200, MED9, PRUPE_2G170500, PRUPE_1G306600, MED20, PRUPE_7G094800, PRUPE_5G020100, PRUPE_1G049400, PRUPE_1G150000, PRUPE_1G358600
Mediator complex: PRUPE_8G140700, PRUPE_5G018600, PRUPE_4G043900, PRUPE_4G087000, PRUPE_4G087200, MED9, PRUPE_1G306600, MED20, PRUPE_7G094800, PRUPE_5G020100, PRUPE_1G358600
Metabolism of nitric oxide: NOS3 activation and regulation, and Mediator complex: PRUPE_8G140700, PRUPE_5G018600, MED9, PRUPE_1G306600, PRUPE_7G094800, PRUPE_1G358600
Mixed, incl. Ribosomal protein S8e, and Ribosomal protein S19A/S15e: PRUPE_4G230200, PRUPE_5G189800, PRUPE_6G345200, PRUPE_2G037600, PRUPE_1G086800
Mixed, incl. Processing of Intronless Pre-mRNAs, and Catabolite repression: PRUPE_I006100, PRUPE_I006200, PRUPE_8G045900, PRUPE_8G271800, PRUPE_7G117000, PRUPE_7G207100, PRUPE_7G167800, PRUPE_7G204500, PRUPE_6G099500, PRUPE_6G121100, PRUPE_6G238200, PRUPE_6G318800, PRUPE_5G066400, PRUPE_5G083700, PRUPE_5G086300, PRUPE_5G152800, PRUPE_5G207700, PRUPE_5G226600, PRUPE_4G024700, PRUPE_3G057600, PRUPE_3G290600, PRUPE_2G013500, PRUPE_2G034300, PRUPE_2G061400, PRUPE_2G283500, PRUPE_2G282200, PRUPE_1G060300, PRUPE_1G117900, PRUPE_1G353000, PRUPE_1G405500, PRUPE_1G444600, PRUPE_1G463300, PRUPE_1G541600, PRUPE_1G574800, PRUPE_1G574900, PRUPE_7G260100, PRUPE_6G187800, PRUPE_6G336900, PRUPE_6G277600, PRUPE_5G237600, PRUPE_6G349000, PRUPE_4G089500, PRUPE_5G179600, PRUPE_2G281200, PRUPE_2G241300, PRUPE_2G296200, PRUPE_2G282700, PRUPE_3G272100, PRUPE_2G293500, PRUPE_2G282100
Processing of Intronless Pre-mRNAs, and Serine-threonine protein phosphatase, N-terminal: PRUPE_I006100, PRUPE_I006200, PRUPE_8G045900, PRUPE_7G117000, PRUPE_7G207100, PRUPE_7G167800, PRUPE_7G204500, PRUPE_6G318800, PRUPE_5G066400, PRUPE_5G083700, PRUPE_5G086300, PRUPE_5G152800, PRUPE_5G207700, PRUPE_5G226600, PRUPE_4G024700, PRUPE_3G057600, PRUPE_3G290600, PRUPE_2G013500, PRUPE_2G034300, PRUPE_2G061400, PRUPE_2G283500, PRUPE_2G282200, PRUPE_1G117900, PRUPE_1G353000, PRUPE_1G405500, PRUPE_1G444600, PRUPE_1G541600, PRUPE_1G574800, PRUPE_1G574900, PRUPE_7G260100, PRUPE_6G277600, PRUPE_5G237600, PRUPE_6G349000, PRUPE_4G089500, PRUPE_5G179600, PRUPE_2G241300, PRUPE_2G296200, PRUPE_2G282700, PRUPE_3G272100, PRUPE_2G293500, PRUPE_2G282100
Processing of Intronless Pre-mRNAs, and DWNN domain: PRUPE_I006100, PRUPE_I006200, PRUPE_8G045900, PRUPE_7G117000, PRUPE_7G207100, PRUPE_7G167800, PRUPE_7G204500, PRUPE_5G066400, PRUPE_5G083700, PRUPE_5G152800, PRUPE_5G207700, PRUPE_5G226600, PRUPE_4G024700, PRUPE_3G057600, PRUPE_3G290600, PRUPE_2G034300, PRUPE_2G283500, PRUPE_2G282200, PRUPE_1G117900, PRUPE_1G353000, PRUPE_1G405500, PRUPE_1G444600, PRUPE_1G541600, PRUPE_1G574800, PRUPE_1G574900, PRUPE_7G260100, PRUPE_6G277600, PRUPE_5G237600, PRUPE_4G089500, PRUPE_2G296200, PRUPE_2G282700, PRUPE_3G272100, PRUPE_2G293500, PRUPE_2G282100
Processing of Intronless Pre-mRNAs, and COMPASS component Swd2/WDR82: PRUPE_I006100, PRUPE_I006200, PRUPE_8G045900, PRUPE_7G117000, PRUPE_7G207100, PRUPE_7G167800, PRUPE_7G204500, PRUPE_5G066400, PRUPE_5G207700, PRUPE_5G226600, PRUPE_4G024700, PRUPE_3G057600, PRUPE_3G290600, PRUPE_2G034300, PRUPE_2G283500, PRUPE_1G117900, PRUPE_1G353000, PRUPE_1G444600, PRUPE_1G541600, PRUPE_1G574800, PRUPE_1G574900, PRUPE_7G260100, PRUPE_6G277600, PRUPE_5G237600, PRUPE_4G089500, PRUPE_2G296200, PRUPE_2G282700, PRUPE_3G272100, PRUPE_2G293500
mRNA cleavage factor complex, and Fip1 motif: PRUPE_8G045900, PRUPE_7G117000, PRUPE_7G207100, PRUPE_7G204500, PRUPE_5G207700, PRUPE_4G024700, PRUPE_1G117900, PRUPE_1G353000, PRUPE_1G541600, PRUPE_7G260100, PRUPE_3G272100, PRUPE_2G293500
Mixed, incl. Pcf11, CID domain, and Antisense RNA metabolic process: PRUPE_8G045900, PRUPE_7G117000, PRUPE_7G207100, PRUPE_5G207700, PRUPE_4G024700, PRUPE_1G353000, PRUPE_3G272100
mRNA cleavage and polyadenylation specificity factor complex, and COMPASS component Swd2/WDR82: PRUPE_I006100, PRUPE_7G167800, PRUPE_5G226600, PRUPE_3G290600, PRUPE_2G034300, PRUPE_1G574800, PRUPE_6G277600, PRUPE_5G237600, PRUPE_4G089500, PRUPE_2G296200, PRUPE_2G282700
mRNA 3-end processing by stem-loop binding and cleavage, and CPSF A subunit region: PRUPE_I006100, PRUPE_1G574800, PRUPE_4G089500, PRUPE_2G296200, PRUPE_2G282700
Catabolite repression, and Negative regulation of meiotic nuclear division: PRUPE_6G099500, PRUPE_6G121100, PRUPE_6G238200, PRUPE_1G060300, PRUPE_6G187800, PRUPE_6G336900
Mixed, incl. Carbohydrate-binding, CenC-like, and SOSS complex: PRUPE_8G145100, PRUPE_8G145200, PRUPE_8G145600, PRUPE_8G145300, PRUPE_8G250400, PRUPE_8G268000, PRUPE_6G220200, PRUPE_6G182700, PRUPE_6G322700, PRUPE_4G127400, PRUPE_4G244800, PRUPE_3G123100, PRUPE_2G031500, PRUPE_2G206500, PRUPE_2G206400, PRUPE_2G251200, PRUPE_1G231100, PRUPE_1G416600, PRUPE_1G569900, PRUPE_1G569800, PRUPE_1G578000, PRUPE_8G163500, PRUPE_6G055900, PRUPE_6G285000, PRUPE_3G104300, PRUPE_1G569700, PRUPE_1G571000, PRUPE_1G333600
Mixed, incl. Carbohydrate-binding, CenC-like, and SOSS complex: PRUPE_8G145100, PRUPE_8G145200, PRUPE_8G145600, PRUPE_8G145300, PRUPE_8G250400, PRUPE_8G268000, PRUPE_6G220200, PRUPE_6G182700, PRUPE_6G322700, PRUPE_4G127400, PRUPE_4G244800, PRUPE_3G123100, PRUPE_2G031500, PRUPE_2G206400, PRUPE_1G416600, PRUPE_1G569900, PRUPE_1G569800, PRUPE_1G578000, PRUPE_6G285000, PRUPE_3G104300, PRUPE_1G569700, PRUPE_1G571000, PRUPE_1G333600
Mixed, incl. SOSS complex, and snRNA processing: PRUPE_8G145300, PRUPE_8G250400, PRUPE_8G268000, PRUPE_6G182700, PRUPE_6G322700, PRUPE_4G127400, PRUPE_4G244800, PRUPE_3G123100, PRUPE_2G031500, PRUPE_2G206400, PRUPE_1G569900, PRUPE_1G569800, PRUPE_1G578000, PRUPE_6G285000, PRUPE_3G104300, PRUPE_1G569700, PRUPE_1G571000, PRUPE_1G333600
Mixed, incl. Integrator complex, and snRNA processing: PRUPE_6G182700, PRUPE_6G322700, PRUPE_4G244800, PRUPE_2G031500, PRUPE_1G569900, PRUPE_1G578000, PRUPE_6G285000, PRUPE_3G104300, PRUPE_1G569700, PRUPE_1G333600
Integrator complex, and snRNA processing: PRUPE_2G031500, PRUPE_1G578000, PRUPE_6G285000, PRUPE_3G104300, PRUPE_1G333600
Mixed, incl. VPS13, middle RBG modules, and Protein of unknown function DUF1635: PRUPE_6G248900, PRUPE_4G202300, PRUPE_3G028500, PRUPE_3G081600, PRUPE_1G121900
Mixed, incl. GPN-loop GTPase, and Prefoldin subunit: PRUPE_8G209000, PRUPE_8G172300, PRUPE_5G215700, PRUPE_4G278300, PRUPE_3G076000, PRUPE_2G005000, PRUPE_1G422300, PRUPE_1G114400, PRUPE_1G379200, PRUPE_3G166900, PRUPE_1G280000
GPN-loop GTPase, and Methyltransferase Ppm1/Ppm2/Tcmp: PRUPE_8G172300, PRUPE_1G422300, PRUPE_1G114400, PRUPE_1G379200, PRUPE_3G166900
Prefoldin subunit, and Box C/D snoRNP assembly: PRUPE_8G209000, PRUPE_4G278300, PRUPE_3G076000, PRUPE_2G005000, PRUPE_1G280000
Mixed, incl. SAGA-type complex, and Aluminum-activated malate transporter: PRUPE_8G064600, PRUPE_8G111500, PRUPE_8G112100, PRUPE_8G199500, PRUPE_8G260400, PRUPE_8G269500, PRUPE_7G160500, PRUPE_6G144200, PRUPE_6G144100, PRUPE_6G198400, PRUPE_6G265100, PRUPE_6G340100, PRUPE_5G124700, PRUPE_5G124800, PRUPE_5G168600, PRUPE_5G168800, PRUPE_5G169100, PRUPE_5G220200, PRUPE_4G225700, PRUPE_4G225600, PRUPE_3G134900, PRUPE_3G205800, PRUPE_3G205700, PRUPE_3G198800, PRUPE_3G291200, PRUPE_2G018300, PRUPE_2G057600, PRUPE_2G194700, PRUPE_2G194800, PRUPE_1G004300, PRUPE_1G174900, PRUPE_1G319400, PRUPE_1G308300, PRUPE_1G374500, PRUPE_1G434500, PRUPE_8G256700, PRUPE_8G141200, PRUPE_8G232900, PRUPE_7G168000, PRUPE_7G251600, PRUPE_6G053100, PRUPE_6G223300, PRUPE_8G141100, PRUPE_6G203300, PRUPE_7G094400, PRUPE_5G110600, PRUPE_6G144000, PRUPE_4G006600, PRUPE_3G039800, PRUPE_3G163000, PRUPE_4G192600, PRUPE_3G305900, PRUPE_4G225500, PRUPE_3G294200, PRUPE_1G460300, PRUPE_1G396000, PRUPE_1G482400, PRUPE_1G016300, PRUPE_1G088500, PRUPE_1G019300
Mixed, incl. SAGA-type complex, and Aluminum-activated malate transporter: PRUPE_8G064600, PRUPE_8G111500, PRUPE_8G112100, PRUPE_8G199500, PRUPE_8G269500, PRUPE_7G160500, PRUPE_6G144200, PRUPE_6G144100, PRUPE_6G198400, PRUPE_6G340100, PRUPE_5G124700, PRUPE_5G124800, PRUPE_5G168600, PRUPE_5G168800, PRUPE_5G169100, PRUPE_5G220200, PRUPE_4G225700, PRUPE_3G134900, PRUPE_3G205800, PRUPE_3G205700, PRUPE_3G198800, PRUPE_3G291200, PRUPE_2G018300, PRUPE_2G057600, PRUPE_2G194700, PRUPE_2G194800, PRUPE_1G004300, PRUPE_1G174900, PRUPE_1G319400, PRUPE_1G308300, PRUPE_1G374500, PRUPE_1G434500, PRUPE_8G141200, PRUPE_8G232900, PRUPE_7G168000, PRUPE_7G251600, PRUPE_6G053100, PRUPE_6G223300, PRUPE_8G141100, PRUPE_6G203300, PRUPE_7G094400, PRUPE_5G110600, PRUPE_6G144000, PRUPE_4G006600, PRUPE_3G039800, PRUPE_3G163000, PRUPE_3G305900, PRUPE_4G225500, PRUPE_3G294200, PRUPE_1G460300, PRUPE_1G396000, PRUPE_1G482400, PRUPE_1G016300, PRUPE_1G019300
Mixed, incl. SAGA-type complex, and Aluminum-activated malate transporter: PRUPE_8G064600, PRUPE_8G111500, PRUPE_8G112100, PRUPE_8G199500, PRUPE_8G269500, PRUPE_7G160500, PRUPE_6G144200, PRUPE_6G144100, PRUPE_6G198400, PRUPE_6G340100, PRUPE_5G124700, PRUPE_5G124800, PRUPE_5G168800, PRUPE_5G169100, PRUPE_5G220200, PRUPE_4G225700, PRUPE_3G134900, PRUPE_3G205800, PRUPE_3G205700, PRUPE_3G198800, PRUPE_3G291200, PRUPE_2G018300, PRUPE_2G057600, PRUPE_2G194700, PRUPE_1G004300, PRUPE_1G174900, PRUPE_1G319400, PRUPE_1G308300, PRUPE_1G434500, PRUPE_8G141200, PRUPE_8G232900, PRUPE_7G168000, PRUPE_7G251600, PRUPE_6G053100, PRUPE_6G223300, PRUPE_8G141100, PRUPE_6G203300, PRUPE_7G094400, PRUPE_5G110600, PRUPE_6G144000, PRUPE_4G006600, PRUPE_3G039800, PRUPE_3G163000, PRUPE_3G305900, PRUPE_3G294200, PRUPE_1G460300, PRUPE_1G396000, PRUPE_1G482400, PRUPE_1G016300
Mixed, incl. SAGA-type complex, and Aluminum-activated malate transporter: PRUPE_8G064600, PRUPE_8G111500, PRUPE_8G112100, PRUPE_8G199500, PRUPE_8G269500, PRUPE_7G160500, PRUPE_6G144200, PRUPE_6G144100, PRUPE_6G340100, PRUPE_5G124700, PRUPE_5G124800, PRUPE_5G168800, PRUPE_5G169100, PRUPE_4G225700, PRUPE_3G205800, PRUPE_3G205700, PRUPE_3G198800, PRUPE_3G291200, PRUPE_2G018300, PRUPE_2G057600, PRUPE_2G194700, PRUPE_1G004300, PRUPE_1G174900, PRUPE_1G319400, PRUPE_1G308300, PRUPE_1G434500, PRUPE_8G141200, PRUPE_8G232900, PRUPE_7G168000, PRUPE_7G251600, PRUPE_6G053100, PRUPE_6G223300, PRUPE_8G141100, PRUPE_6G203300, PRUPE_7G094400, PRUPE_5G110600, PRUPE_6G144000, PRUPE_4G006600, PRUPE_3G039800, PRUPE_3G305900, PRUPE_3G294200, PRUPE_1G460300, PRUPE_1G396000, PRUPE_1G482400
Mixed, incl. SAGA-type complex, and Aluminum-activated malate transporter: PRUPE_8G064600, PRUPE_8G111500, PRUPE_8G112100, PRUPE_8G199500, PRUPE_7G160500, PRUPE_6G144200, PRUPE_6G144100, PRUPE_6G340100, PRUPE_5G124700, PRUPE_5G168800, PRUPE_5G169100, PRUPE_4G225700, PRUPE_3G205800, PRUPE_3G198800, PRUPE_2G018300, PRUPE_2G057600, PRUPE_2G194700, PRUPE_1G174900, PRUPE_1G319400, PRUPE_1G308300, PRUPE_1G434500, PRUPE_8G141200, PRUPE_8G232900, PRUPE_7G168000, PRUPE_7G251600, PRUPE_6G053100, PRUPE_6G223300, PRUPE_8G141100, PRUPE_6G203300, PRUPE_7G094400, PRUPE_5G110600, PRUPE_6G144000, PRUPE_4G006600, PRUPE_3G039800, PRUPE_3G305900, PRUPE_3G294200, PRUPE_1G460300, PRUPE_1G396000, PRUPE_1G482400
Mixed, incl. SAGA-type complex, and Aluminum-activated malate transporter: PRUPE_8G111500, PRUPE_8G112100, PRUPE_8G199500, PRUPE_7G160500, PRUPE_6G144200, PRUPE_6G144100, PRUPE_6G340100, PRUPE_5G124700, PRUPE_5G169100, PRUPE_4G225700, PRUPE_3G205800, PRUPE_3G198800, PRUPE_2G018300, PRUPE_2G057600, PRUPE_1G174900, PRUPE_1G319400, PRUPE_1G308300, PRUPE_8G141200, PRUPE_8G232900, PRUPE_7G168000, PRUPE_7G251600, PRUPE_6G053100, PRUPE_6G223300, PRUPE_8G141100, PRUPE_6G203300, PRUPE_7G094400, PRUPE_5G110600, PRUPE_4G006600, PRUPE_3G039800, PRUPE_3G305900, PRUPE_3G294200, PRUPE_1G460300, PRUPE_1G396000, PRUPE_1G482400
Mixed, incl. SAGA-type complex, and Aluminum-activated malate transporter: PRUPE_8G111500, PRUPE_8G112100, PRUPE_6G144200, PRUPE_6G144100, PRUPE_6G340100, PRUPE_3G205800, PRUPE_3G198800, PRUPE_2G018300, PRUPE_2G057600, PRUPE_1G174900, PRUPE_1G319400, PRUPE_1G308300, PRUPE_8G141200, PRUPE_8G232900, PRUPE_7G168000, PRUPE_7G251600, PRUPE_6G053100, PRUPE_6G223300, PRUPE_8G141100, PRUPE_6G203300, PRUPE_7G094400, PRUPE_5G110600, PRUPE_4G006600, PRUPE_3G039800, PRUPE_3G305900, PRUPE_3G294200, PRUPE_1G460300, PRUPE_1G396000, PRUPE_1G482400
SAGA-type complex, and Aluminum-activated malate transporter: PRUPE_6G144200, PRUPE_6G144100, PRUPE_6G340100, PRUPE_3G198800, PRUPE_1G174900, PRUPE_1G319400, PRUPE_1G308300, PRUPE_8G141200, PRUPE_8G232900, PRUPE_7G168000, PRUPE_7G251600, PRUPE_6G053100, PRUPE_6G223300, PRUPE_8G141100, PRUPE_6G203300, PRUPE_7G094400, PRUPE_5G110600, PRUPE_4G006600, PRUPE_3G039800, PRUPE_3G305900, PRUPE_3G294200, PRUPE_1G460300, PRUPE_1G396000, PRUPE_1G482400
SAGA-type complex, and Positive regulation of histone acetylation: PRUPE_6G340100, PRUPE_3G198800, PRUPE_1G174900, PRUPE_1G319400, PRUPE_8G141200, PRUPE_8G232900, PRUPE_7G168000, PRUPE_7G251600, PRUPE_6G053100, PRUPE_6G223300, PRUPE_8G141100, PRUPE_6G203300, PRUPE_4G006600, PRUPE_3G039800, PRUPE_3G305900, PRUPE_3G294200, PRUPE_1G460300, PRUPE_1G396000, PRUPE_1G482400
SAGA-type complex, and Positive regulation of histone acetylation: PRUPE_6G340100, PRUPE_1G174900, PRUPE_8G232900, PRUPE_7G168000, PRUPE_7G251600, PRUPE_6G053100, PRUPE_6G203300, PRUPE_4G006600, PRUPE_3G039800, PRUPE_3G305900, PRUPE_3G294200, PRUPE_1G396000
SAGA-type complex: PRUPE_7G168000, PRUPE_3G039800, PRUPE_3G305900, PRUPE_3G294200, PRUPE_1G396000
Transcriptional regulator of RNA polII, SAGA, subunit: PRUPE_1G319400, PRUPE_8G141200, PRUPE_6G223300, PRUPE_8G141100, PRUPE_1G460300
Mixed, incl. Nuclear Receptor transcription pathway, and ABC transporter A: PRUPE_7G031500, PRUPE_7G015400, PRUPE_7G267800, PRUPE_6G093200, PRUPE_6G333700, PRUPE_6G335100, PRUPE_5G188700, PRUPE_5G219400, PRUPE_5G229600, PRUPE_5G219500, PRUPE_3G028200, PRUPE_3G240900, PRUPE_2G236700, PRUPE_1G043200, PRUPE_1G043300, PRUPE_1G042800, PRUPE_1G043400, PRUPE_1G043000, PRUPE_1G043500, PRUPE_1G347800, PRUPE_1G350300, PRUPE_1G434300, PRUPE_1G438200, PRUPE_1G577700, PRUPE_1G530800, PRUPE_8G152500, PRUPE_7G024900, PRUPE_7G238300, PRUPE_8G198900, PRUPE_6G222100, PRUPE_6G040300, PRUPE_5G166600, PRUPE_6G198500, PRUPE_5G188500, PRUPE_5G229500, PRUPE_3G105200, PRUPE_5G188400, PRUPE_5G065400, PRUPE_2G276700, PRUPE_2G154800, PRUPE_4G060000, PRUPE_1G197700, PRUPE_1G225800, PRUPE_1G331100, PRUPE_1G229400, PRUPE_2G239900, PRUPE_1G136600
Mixed, incl. Nuclear Receptor transcription pathway, and ABC transporter A: PRUPE_7G031500, PRUPE_7G015400, PRUPE_7G267800, PRUPE_6G093200, PRUPE_6G333700, PRUPE_6G335100, PRUPE_5G188700, PRUPE_5G219400, PRUPE_5G229600, PRUPE_5G219500, PRUPE_3G028200, PRUPE_3G240900, PRUPE_1G043200, PRUPE_1G043300, PRUPE_1G042800, PRUPE_1G043400, PRUPE_1G043000, PRUPE_1G043500, PRUPE_1G347800, PRUPE_1G350300, PRUPE_1G434300, PRUPE_1G577700, PRUPE_1G530800, PRUPE_8G152500, PRUPE_7G238300, PRUPE_8G198900, PRUPE_6G222100, PRUPE_6G040300, PRUPE_5G166600, PRUPE_6G198500, PRUPE_5G188500, PRUPE_5G229500, PRUPE_3G105200, PRUPE_5G188400, PRUPE_5G065400, PRUPE_2G276700, PRUPE_2G154800, PRUPE_4G060000, PRUPE_1G197700, PRUPE_1G225800, PRUPE_2G239900, PRUPE_1G136600
Mixed, incl. Zinc finger, TAZ-type, and Nuclear Receptor transcription pathway: PRUPE_7G031500, PRUPE_7G015400, PRUPE_7G267800, PRUPE_6G333700, PRUPE_6G335100, PRUPE_5G219400, PRUPE_3G028200, PRUPE_3G240900, PRUPE_1G043200, PRUPE_1G043300, PRUPE_1G043500, PRUPE_1G347800, PRUPE_1G350300, PRUPE_1G434300, PRUPE_1G577700, PRUPE_1G530800, PRUPE_8G152500, PRUPE_7G238300, PRUPE_8G198900, PRUPE_6G222100, PRUPE_6G040300, PRUPE_5G166600, PRUPE_6G198500, PRUPE_3G105200, PRUPE_5G065400, PRUPE_2G276700, PRUPE_2G154800, PRUPE_4G060000, PRUPE_1G197700, PRUPE_1G225800, PRUPE_2G239900, PRUPE_1G136600
Mixed, incl. Zinc finger, TAZ-type, and Protein-arginine omega-N asymmetric methyltransferase activity: PRUPE_7G015400, PRUPE_7G267800, PRUPE_6G333700, PRUPE_6G335100, PRUPE_3G028200, PRUPE_3G240900, PRUPE_1G350300, PRUPE_1G434300, PRUPE_8G152500, PRUPE_7G238300, PRUPE_8G198900, PRUPE_6G222100, PRUPE_6G040300, PRUPE_5G166600, PRUPE_3G105200, PRUPE_5G065400, PRUPE_2G154800, PRUPE_2G239900, PRUPE_1G136600
Zinc finger, TAZ-type, and Coiled-coil domain-containing protein SCD2-like: PRUPE_7G015400, PRUPE_7G267800, PRUPE_6G333700, PRUPE_6G335100, PRUPE_3G028200, PRUPE_3G240900, PRUPE_8G198900, PRUPE_6G222100, PRUPE_5G065400, PRUPE_2G239900
